A KEGG organism pathway
Organism: Yersinia pseudotuberculosis IP 31758 (serotype O:1b) (Prokaryotes > Bacteria > Enterobacteria > Yersinia)
Genes are placed on KEGG's reference pathway by orthology. The organism may not use every step.

Reaction sequence 1:
1. Acetyl-CoA + Oxaloacetate <=> Citrate. Citrate + CoA <=> Acetyl-CoA + H2O + Oxaloacetate (R00351, EC 2.3.3.1). Catalysed by citrate synthase: gltA (YpsIP31758_2886).
2. Citrate <=> cis-Aconitate. Citrate <=> cis-Aconitate + H2O (R01325, EC 4.2.1.3). Catalysed by aconitate hydratase 2 / 2-methylisocitrate dehydratase: acnB (YpsIP31758_3359); aconitate hydratase A / 2-methylisocitrate dehydratase: acnA (YpsIP31758_1920).
3. cis-Aconitate <=> Isocitrate. Isocitrate <=> cis-Aconitate + H2O (R01900, EC 4.2.1.3). Catalysed by aconitate hydratase 2 / 2-methylisocitrate dehydratase: acnB; aconitate hydratase A / 2-methylisocitrate dehydratase: acnA.
4. Isocitrate => Glyoxylate. Isocitrate <=> Succinate + Glyoxylate (R00479, EC 4.1.3.1). Catalysed by isocitrate/methylisocitrate lyase: aceA (YpsIP31758_0295).
5. Acetyl-CoA + Glyoxylate <=> (S)-Malate. (S)-Malate + CoA <=> Acetyl-CoA + H2O + Glyoxylate (R00472, EC 2.3.3.9). Catalysed by malate synthase: aceB (YpsIP31758_0294).
6. (S)-Malate <=> Oxaloacetate. (S)-Malate + NAD+ <=> Oxaloacetate + NADH + H+ (R00342, EC 1.1.1.37). Catalysed by malate dehydrogenase: mdh (YpsIP31758_3616).

Further reactions:
2-Phosphoglycolate => Glycolate. 2-Phosphoglycolate + H2O <=> Glycolate + Orthophosphate (R01334, EC 3.1.3.18). Catalysed by phosphoglycolate phosphatase: gph2 (YpsIP31758_3961).
Hydrogen peroxide => Oxygen. 2 Hydrogen peroxide <=> Oxygen + 2 H2O (R00009, EC 1.11.1.6). Catalysed by catalase: katA (YpsIP31758_2776).
Glyoxylate + L-Glutamate => 2-Oxoglutarate + Glycine. Glycine + 2-Oxoglutarate <=> Glyoxylate + L-Glutamate (R00372, EC 2.6.1.-). Catalysed by 2-aminoadipate transaminase: YpsIP31758_2148.
Glyoxylate => Glycine. L-Alanine + Glyoxylate <=> Pyruvate + Glycine (R00369, EC 2.6.1.-). Catalysed by 2-aminoadipate transaminase: YpsIP31758_2148.
Glycine => L-Serine. 5,10-Methylenetetrahydrofolate + Glycine + H2O <=> Tetrahydrofolate + L-Serine (R00945, EC 2.1.2.1). Catalysed by glycine hydroxymethyltransferase: glyA (YpsIP31758_1158).
Hydroxypyruvate => D-Glycerate. D-Glycerate + NAD+ <=> Hydroxypyruvate + NADH + H+ (R01388, EC 1.1.1.81). Catalysed by glyoxylate/hydroxypyruvate/2-ketogluconate reductase: tkrA (YpsIP31758_4137).
Hydroxypyruvate => D-Glycerate. D-Glycerate + NADP+ <=> Hydroxypyruvate + NADPH + H+ (R01392, EC 1.1.1.79, 1.1.1.81). Catalysed by glyoxylate/hydroxypyruvate/2-ketogluconate reductase: tkrA.
Glycine => Ammonia. Glycine + Tetrahydrofolate + NAD+ <=> 5,10-Methylenetetrahydrofolate + Ammonia + CO2 + NADH + H+ (R01221, EC 1.4.1.27). Catalysed by glycine cleavage system P protein (glycine dehydrogenase): gcvP (YpsIP31758_0865); dihydrolipoyl dehydrogenase: YpsIP31758_0135, lpdA (YpsIP31758_3360); glycine cleavage system T protein (aminomethyltransferase): gcvT (YpsIP31758_0863); glycine cleavage system H protein: gcvH (YpsIP31758_0864).
Formate <=> CO2. Formate + NAD+ <=> H+ + CO2 + NADH (R00519, EC 1.17.1.9). Catalysed by formate dehydrogenase major subunit: fdoG (YpsIP31758_4119); formate dehydrogenase iron-sulfur subunit: YpsIP31758_4118; formate dehydrogenase subunit gamma: fdoI (YpsIP31758_4117).
Glycolate <=> Glyoxylate. Glycolate + NADP+ <=> Glyoxylate + NADPH + H+ (R00465, EC 1.1.1.79). Catalysed by glyoxylate/hydroxypyruvate/2-ketogluconate reductase: tkrA.
L-Glutamate => L-Glutamine. ATP + L-Glutamate + Ammonia <=> ADP + Orthophosphate + L-Glutamine (R00253, EC 6.3.1.2). Catalysed by glutamine synthetase: glnA (YpsIP31758_0027).
D-Glycerate => 2-Phospho-D-glycerate. D-Glycerate + ATP <=> 2-Phospho-D-glycerate + ADP (R08572, EC 2.7.1.165). Catalysed by glycerate 2-kinase: YpsIP31758_4052.
Acetate => Acetyl-CoA. ATP + Acetate + CoA <=> AMP + Diphosphate + Acetyl-CoA (R00235, EC 6.2.1.1). Catalysed by acetyl-CoA synthetase: acsA (YpsIP31758_3835).
4-Hydroxy-2-oxoglutarate <=> Pyruvate + Glyoxylate (R00470, EC 4.1.3.42). Catalysed by 2-dehydro-3-deoxyphosphogluconate aldolase / (4S)-4-hydroxy-2-oxoglutarate aldolase: eda (YpsIP31758_2021).
N-Formylderivatives => Formate. N-Formyl-L-glutamate + H2O <=> Formate + L-Glutamate (R00525, EC 3.5.1.68). Catalysed by N-formylglutamate deformylase: hutG (YpsIP31758_2114).
N-Formylderivatives => Formate. 10-Formyltetrahydrofolate + H2O <=> Formate + Tetrahydrofolate (R00944, EC 3.5.1.10). Catalysed by formyltetrahydrofolate deformylase: purU (YpsIP31758_1971).
meso-Tartaric acid <=> 2-Hydroxy-3-oxosuccinate. meso-Tartaric acid + NAD+ <=> 2-Hydroxy-3-oxosuccinate + NADH + H+ (R02545, EC 1.1.1.93). Catalysed by tartrate dehydrogenase/decarboxylase / D-malate dehydrogenase: YpsIP31758_1512.
(R,R)-Tartaric acid <=> 2-Hydroxy-3-oxosuccinate. (R,R)-Tartaric acid + NAD+ <=> 2-Hydroxy-3-oxosuccinate + NADH + H+ (R06180, EC 1.1.1.93). Catalysed by tartrate dehydrogenase/decarboxylase / D-malate dehydrogenase: YpsIP31758_1512.

The pathway described above: Glyoxylate and dicarboxylate metabolism - Yersinia pseudotuberculosis IP 31758 (serotype O:1b)
KEGG pathway ypi00630
Class: Metabolism > Carbohydrate metabolism

Modules complete in this genome:
Glyoxylate cycle (M00012)
Glycine cleavage system (M00621)
